RrC4601_p1 targets
Raphanus raphanistrum, PlantRegMap

Method: promoter scan with the factor's binding motif, no further support

Genes with the motif in their promoter (328):
RrC46159_p1, RrC729_p2, RrC582_p9, RrC7032_p2, RrC6152_p2, RrC7347_p1, RrC14_p4, RrC5387_p1, RrC3889_p1, RrC3539_p2, RrC776_p1, RrC572_p2, RrC2108_p5, RrC9907_p1, RrC25189_p1, RrC1877_p4, RrC14303_p1, RrC82_p11, RrC127_p7, RrC2028_p1, RrC2651_p3, RrC5390_p1, RrC8469_p1, RrC17810_p1, RrC3308_p3,
RrC7643_p1, RrC3420_p3, RrC3279_p1, RrC2108_p4, RrC678_p2, RrC241_p5, RrC1917_p2, RrC4584_p4, RrC7232_p1, RrC5476_p1, RrC2873_p4, RrC13730_p1, RrC6396_p1, RrC40509_p1, RrC2120_p1, RrC5179_p1, RrC12376_p1, RrC2949_p1, RrC23477_p1, RrC28813_p1, RrC127_p1, RrC7421_p2, RrC14534_p1, RrC9158_p1, RrC14428_p2,
RrC7346_p1, RrC13605_p1, RrC14266_p1, RrC6327_p1, RrC717_p2, RrC269_p10, RrC2330_p2, RrC28084_p1, RrC11931_p1, RrC27730_p1, RrC1270_p4, RrC30715_p1, RrC4860_p2, RrC7026_p3, RrC21801_p1, RrC9694_p2, RrC8652_p1, RrC92_p2, RrC16751_p1, RrC2083_p2, RrC4890_p2, RrC2126_p2, RrC2456_p4, RrC1161_p5, RrC1561_p1,
RrC6897_p3, RrC5642_p1, RrC326_p1, RrC519_p6, RrC10175_p2, RrC2344_p1, RrC433_p2, RrC1862_p3, RrC11_p12, RrC502_p1, RrC17181_p2, RrC905_p2, RrC10501_p1, RrC16801_p1, RrC14087_p1, RrC653_p5, RrC2127_p4, RrC9030_p1, RrC963_p2, RrC1088_p5, RrC445_p4, RrC6324_p3, RrC19290_p1, RrC2959_p3, RrC916_p3,
RrC962_p4, RrC4439_p1, RrC519_p8, RrC7197_p1, RrC18251_p1, RrC3540_p3, RrC205_p9, RrC28861_p1, RrC16209_p1, RrC248_p4, RrC1319_p2, RrC10971_p1, RrC449_p1, RrC5232_p1, RrC22_p12, RrC208_p6, RrC4035_p1, RrC22259_p1, RrC1951_p1, RrC3856_p2, RrC17082_p1, RrC606_p4, RrC1089_p6, RrC845_p5, RrC2199_p2,
RrC221_p4, RrC2950_p4, RrC15621_p2, RrC52_p8, RrC904_p5, RrC4720_p1, RrC205_p10, RrC23467_p1, RrC1607_p4, RrC299_p8, RrC4231_p1, RrC45542_p1, RrC10971_p2, RrC52208_p1, RrC6576_p1, RrC984_p3, RrC7518_p2, RrC10240_p2, RrC9012_p1, RrC24675_p1, RrC7852_p4, RrC776_p6, RrC2676_p2, RrC10795_p1, RrC80_p14,
RrC4979_p4, RrC1544_p1, RrC11264_p2, RrC1125_p1, RrC1162_p2, RrC1955_p1, RrC1313_p2, RrC18302_p1, RrC4844_p2, RrC17690_p1, RrC13341_p1, RrC6321_p3, RrC1494_p1, RrC2029_p2, RrC4897_p1, RrC6091_p2, RrC10334_p2, RrC3614_p1, RrC1186_p3, RrC10696_p1, RrC885_p3, RrC1784_p5, RrC746_p2, RrC10998_p1, RrC34573_p1,
RrC2696_p2, RrC874_p3, RrC9_p1, RrC3082_p2, RrC401_p3, RrC11713_p1, RrC380_p4, RrC2444_p1, RrC4935_p4, RrC14425_p1, RrC29940_p1, RrC21548_p1, RrC24429_p1, RrC6576_p2, RrC1030_p2, RrC18144_p1, RrC1723_p1, RrC861_p5, RrC4862_p1, RrC11330_p2, RrC12231_p4, RrC3923_p4, RrC4646_p2, RrC7416_p2, RrC402_p2,
RrC9660_p4, RrC1538_p3, RrC27719_p1, RrC7225_p1, RrC1792_p3, RrC2797_p4, RrC34190_p1, RrC10242_p1, RrC2530_p1, RrC1147_p4, RrC481_p6, RrC29997_p1, RrC16909_p1, RrC23655_p1, RrC34_p12, RrC14514_p1, RrC21745_p1, RrC41_p4, RrC14351_p1, RrC5826_p3, RrC6542_p1, RrC23363_p1, RrC3007_p3, RrC3729_p3, RrC5414_p1,
RrC18743_p1, RrC2200_p3, RrC26391_p1, RrC918_p3, RrC2701_p4, RrC3967_p3, RrC641_p6, RrC3395_p2, RrC19337_p1, RrC11912_p1, RrC14107_p1, RrC2093_p4, RrC629_p9, RrC1944_p2, RrC4846_p1, RrC12231_p5, RrC4826_p1, RrC15445_p2, RrC15621_p1, RrC3072_p4, RrC648_p3, RrC2897_p2, RrC6_p6, RrC22067_p2, RrC10048_p1,
RrC11080_p1, RrC732_p2, RrC966_p3, RrC1747_p1, RrC1270_p3, RrC24160_p1, RrC1584_p1, RrC4129_p2, RrC2806_p3, RrC3612_p3, RrC1_p9, RrC7696_p2, RrC5340_p2, RrC13274_p2, RrC1862_p5, RrC3336_p2, RrC228_p10, RrC9656_p1, RrC26005_p1, RrC5971_p1, RrC30907_p1, RrC1316_p4, RrC17178_p1, RrC1340_p2, RrC11517_p1,
RrC4223_p1, RrC1170_p5, RrC447_p3, RrC5009_p2, RrC43363_p1, RrC33438_p1, RrC5471_p1, RrC21279_p1, RrC19322_p1, RrC3806_p3, RrC19054_p1, RrC26604_p1, RrC1892_p3, RrC9927_p1, RrC2356_p2, RrC12812_p1, RrC1140_p3, RrC2235_p2, RrC208_p10, RrC15764_p2, RrC34601_p1, RrC28413_p1, RrC809_p3, RrC27342_p1, RrC861_p4,
RrC32435_p1, RrC10142_p1, RrC15541_p1, RrC171_p8, RrC14_p6, RrC33750_p1, RrC11372_p1, RrC13426_p1, RrC1609_p7, RrC17181_p1, RrC10161_p1, RrC363_p3, RrC17176_p1, RrC3508_p2, RrC4514_p2, RrC3540_p2, RrC1780_p7, RrC14638_p1, RrC2378_p1, RrC33379_p1, RrC2451_p1, RrC4099_p2, RrC17849_p2, RrC4625_p1, RrC5010_p2,
RrC240_p10, RrC2100_p2, RrC2542_p5
